Phytohormone action > ethylene > perception and signal transduction > EIN3 transcription factor activity
Zea mays, MapMan bin assignment (MapMan store resource 537)

Identifier: 11.5.2.8
Parent bin: Phytohormone action > ethylene > perception and signal transduction
Child terms with annotated genes: Phytohormone action > ethylene > perception and signal transduction > EIN3 transcription factor activity > transcription factor (EIN3/EIL) (4); Phytohormone action > ethylene > perception and signal transduction > EIN3 transcription factor activity > substrate(EIN3) adaptor of regulatory SCF ubiquitin ligase (EBF) (4)

Phytohormone action > ethylene > perception and signal transduction > EIN3 transcription factor activity > transcription factor (EIN3/EIL) (4):
- LOC100279789 (uncharacterized LOC100279789)
- LOC100285672 (ETHYLENE-INSENSITIVE3-like 1 protein)
- LOC103633580 (protein ETHYLENE-INSENSITIVE 3-like 2)
- LOC103647946 (protein ETHYLENE-INSENSITIVE 3-like 2)

Phytohormone action > ethylene > perception and signal transduction > EIN3 transcription factor activity > substrate(EIN3) adaptor of regulatory SCF ubiquitin ligase (EBF) (4):
LOC100279520, LOC100194025, LOC100279655, LOC100281166
